Pathway: Cysteine and methionine metabolism - Aquicella siphonis
KEGG pathway asip00270
Organism: Aquicella siphonis (Prokaryotes > Bacteria > other Gammaproteobacteria > Aquicella)
Projected from a reference pathway through KEGG orthologs, so not all of it need apply to this organism.
Class: Metabolism > Amino acid metabolism

Cysteine and methionine are sulfur-containing amino acids. Cysteine is synthesized from serine through different pathways in different organism groups. In bacteria and plants, cysteine is converted from serine (via acetylserine) by transfer of hydrogen sulfide. In animals, methionine-derived homocysteine is used as sulfur source and its condensation product with serine (cystathionine) is converted to cysteine. Cysteine is metabolized to pyruvate in multiple routes. Methionine is an essential amino acid, which animals cannot synthesize. In bacteria and plants, methionine is synthesized from aspartate. S-Adenosylmethionine (SAM), synthesized from methionine and ATP, is a methyl group donor in many important transfer reactions including DNA methylation for regulation of gene expression. SAM may also be used to regenerate methionine in the methionine salvage pathway.

Methionine degradation (module M00035, partly present):
(1) L-Methionine => S-Adenosyl-L-methionine. Orthophosphate + Diphosphate + S-Adenosyl-L-methionine <=> ATP + L-Methionine + H2O (R00177, EC 2.5.1.6). Catalysed by S-adenosylmethionine synthetase: metK (AQUSIP_21470).
(2) S-Adenosyl-L-methionine => S-Adenosyl-L-homocysteine. S-Adenosyl-L-methionine + DNA cytosine <=> S-Adenosyl-L-homocysteine + 5-Methylcytosine in DNA (R04858, EC 2.1.1.37). Catalysed by DNA (cytosine-5)-methyltransferase 1: aplIM (AQUSIP_02760).
(3) S-Adenosyl-L-homocysteine => L-Homocysteine. S-Adenosyl-L-homocysteine + H2O <=> Adenosine + L-Homocysteine (R00192, EC 3.13.2.1). Catalysed by adenosylhomocysteinase: ahcY (AQUSIP_21480).
(4) L-Serine + L-Homocysteine => L-Cystathionine. Reaction R01290. No gene is listed for this step.

Further reactions:
* S-Adenosylmethioninamine => 5'-Methylthioadenosine. S-Adenosylmethioninamine + Putrescine <=> 5'-Methylthioadenosine + Spermidine (R01920, EC 2.5.1.16). Catalysed by spermidine synthase: speE_1 (AQUSIP_00890).
* 5'-Methylthioadenosine => S-Methyl-5-thio-D-ribose 1-phosphate. 5'-Methylthioadenosine + Orthophosphate <=> Adenine + S-Methyl-5-thio-D-ribose 1-phosphate (R01402, EC 2.4.2.28). Catalysed by purine-nucleoside/S-methyl-5'-thioadenosine phosphorylase / adenosine deaminase: yfiH (AQUSIP_14120).
* L-Aspartate => 4-Phospho-L-aspartate. ATP + L-Aspartate <=> ADP + 4-Phospho-L-aspartate (R00480, EC 2.7.2.4). Catalysed by aspartate kinase: AQUSIP_15610.
* 4-Phospho-L-aspartate => L-Aspartate 4-semialdehyde. L-Aspartate 4-semialdehyde + Orthophosphate + NADP+ <=> 4-Phospho-L-aspartate + NADPH + H+ (R02291, EC 1.2.1.11). Catalysed by aspartate-semialdehyde dehydrogenase: asd2 (AQUSIP_11610).
* L-Cystathionine => L-Homocysteine. L-Cystathionine + H2O <=> L-Homocysteine + Ammonia + Pyruvate (R01286, EC 4.4.1.13). Catalysed by cysteine-S-conjugate beta-lyase: metC (AQUSIP_22310).
* L-Homocysteine => L-Methionine. 5-Methyltetrahydrofolate + L-Homocysteine <=> Tetrahydrofolate + L-Methionine (R00946, EC 2.1.1.13). Catalysed by 5-methyltetrahydrofolate--homocysteine methyltransferase: metH (AQUSIP_18090).
* O-Acetyl-L-serine + Hydrogen sulfide => L-Cysteine. O-Acetyl-L-serine + Hydrogen sulfide <=> L-Cysteine + Acetate (R00897, EC 2.5.1.47). Catalysed by cysteine synthase: cbs (AQUSIP_22300).
* 5'-Methylthioadenosine => 5'-S-Methyl-5'-thioinosine. 5'-Methylthioadenosine + H2O <=> 5'-S-Methyl-5'-thioinosine + Ammonia (R09660, EC 3.5.4.31). Catalysed by 5-methylthioadenosine/S-adenosylhomocysteine deaminase: mtaD (AQUSIP_16180).
* S-Inosyl-L-homocysteine => S-Adenosyl-L-homocysteine. S-Adenosyl-L-homocysteine + H2O <=> S-Inosyl-L-homocysteine + Ammonia (R00193, EC 3.5.4.28). Catalysed by 5-methylthioadenosine/S-adenosylhomocysteine deaminase: mtaD.
* (S)-2-Aminobutanoate => gamma-L-Glutamyl-L-2-aminobutyrate. ATP + L-Glutamate + (S)-2-Aminobutanoate <=> ADP + Orthophosphate + gamma-L-Glutamyl-L-2-aminobutyrate (R10993, EC 6.3.2.2). Catalysed by glutamate---cysteine ligase: AQUSIP_03600.
* gamma-L-Glutamyl-L-2-aminobutyrate => Ophthalmate. ATP + gamma-L-Glutamyl-L-2-aminobutyrate + Glycine <=> ADP + Orthophosphate + Ophthalmate (R10994, EC 6.3.2.3). Catalysed by glutathione synthase: gshB (AQUSIP_03610).
* L-Cysteine <=> Pyruvate. L-Cysteine + H2O <=> Hydrogen sulfide + Pyruvate + Ammonia (R00782, EC 4.4.1.13). Catalysed by cysteine-S-conjugate beta-lyase: metC.
* 3-Sulfino-L-alanine => 3-Sulfinylpyruvate. 3-Sulfino-L-alanine + 2-Oxoglutarate <=> 3-Sulfinylpyruvate + L-Glutamate (R02619, EC 2.6.1.1). Catalysed by aspartate aminotransferase: AQUSIP_13820.
* Mercaptopyruvate => Pyruvate. Mercaptopyruvate + Thioredoxin <=> Hydrogen sulfide + Pyruvate + Thioredoxin disulfide (R03105, EC 2.8.1.2). Catalysed by thiosulfate/3-mercaptopyruvate sulfurtransferase: sseA (AQUSIP_21050).
* L-Cysteine <=> Mercaptopyruvate. L-Cysteine + 2-Oxoglutarate <=> Mercaptopyruvate + Glutamate (R00896, EC 2.6.1.1). Catalysed by aspartate aminotransferase: AQUSIP_13820.
* L-Cysteate <=> 3-Sulfopyruvate. L-Cysteate + 2-Oxoglutarate <=> 3-Sulfopyruvate + L-Glutamate (R02433, EC 2.6.1.1). Catalysed by aspartate aminotransferase: AQUSIP_13820.
* L-Cystine => Thiocysteine. L-Cystine + H2O <=> Pyruvate + Ammonia + Thiocysteine (R02408, EC 4.4.1.13). Catalysed by cysteine-S-conjugate beta-lyase: metC.
* L-Serine => Dehydroalanine. L-Serine <=> Dehydroalanine + H2O (R00590, EC 4.3.1.17). Catalysed by L-serine dehydratase: sdaB (AQUSIP_14410).
* O-Phospho-L-serine <=> 3-Phosphonooxypyruvate. O-Phospho-L-serine + 2-Oxoglutarate <=> 3-Phosphonooxypyruvate + L-Glutamate (R04173, EC 2.6.1.52). Catalysed by phosphoserine aminotransferase: serC (AQUSIP_14000).
* 3-Phosphonooxypyruvate <=> 3-Phospho-D-glycerate. 3-Phospho-D-glycerate + NAD+ <=> 3-Phosphonooxypyruvate + NADH + H+ (R01513, EC 1.1.1.95). Catalysed by D-3-phosphoglycerate dehydrogenase / 2-oxoglutarate reductase: serA (AQUSIP_09390).
* O-Phospho-L-serine => L-Cysteine. O-Phospho-L-serine + Hydrogen sulfide <=> L-Cysteine + Orthophosphate (R07274, EC 2.5.1.47). Catalysed by cysteine synthase: cbs.
* (2R)-3-Sulfolactate <=> 3-Sulfopyruvate. (2R)-3-Sulfolactate + NAD+ <=> 3-Sulfopyruvate + NADH + H+ (R07136, EC 1.1.1.37). Catalysed by malate dehydrogenase: mdh (AQUSIP_20570).
